Organism: Vibrio superstes NBRC 103154. Proteins placed by automatic annotation (unreviewed entries).

Sub-pathway: malonyl-CoA from acetyl-CoA
Step 1 of 1: biotin carboxylase (EC 6.3.4.14). Genes: VSU01S_29990 (A0A511QTT1)
  N(6)-biotinyl-L-lysyl-[protein] + hydrogencarbonate + ATP = N(6)-carboxybiotinyl-L-lysyl-[protein] + ADP + phosphate + H(+) [RHEA:13501]
Step 1 of 1: acetyl-CoA carboxytransferase (EC 2.1.3.15). Genes: accA (VSU01S_09020, A0A511QNE0), accD1 (VSU01S_22520, A0A511QSH2)
  N(6)-carboxybiotinyl-L-lysyl-[protein] + acetyl-CoA = N(6)-biotinyl-L-lysyl-[protein] + malonyl-CoA [RHEA:54728]

Pathway: malonyl-CoA biosynthesis (lipid metabolism) in Vibrio superstes NBRC 103154.
